Organism: Bifidobacterium castoris. Proteins placed by automatic annotation (unreviewed entries).

Sub-pathway: IMP from 5-formamido-1-(5-phospho-D-ribosyl)imidazole-4-carboxamide
Step 1 of 1: IMP cyclohydrolase (EC 3.5.4.10); phosphoribosylaminoimidazolecarboxamide formyltransferase (EC 2.1.2.3). Genes: purH (D2E22_0162, A0A430FA40)
  IMP + H2O = 5-formamido-1-(5-phospho-D-ribosyl)imidazole-4-carboxamide [RHEA:18445]
  (6R)-10-formyltetrahydrofolate + 5-amino-1-(5-phospho-beta-D-ribosyl)imidazole-4-carboxamide = 5-formamido-1-(5-phospho-D-ribosyl)imidazole-4-carboxamide + (6S)-5,6,7,8-tetrahydrofolate [RHEA:22192]

Sub-pathway: N(1)-(5-phospho-D-ribosyl)glycinamide from 5-phospho-alpha-D-ribose 1-diphosphate
Step 1 of 2: amidophosphoribosyltransferase (EC 2.4.2.14). Genes: purF (D2E22_0879, A0A430F7G6)
  5-phospho-beta-D-ribosylamine + L-glutamate + diphosphate = 5-phospho-alpha-D-ribose 1-diphosphate + L-glutamine + H2O [RHEA:14905]
Step 2 of 2: phosphoribosylamine--glycine ligase (EC 6.3.4.13). Genes: purD (D2E22_0877, A0A430F726)
  5-phospho-beta-D-ribosylamine + glycine + ATP = N(1)-(5-phospho-beta-D-ribosyl)glycinamide + ADP + phosphate + H(+) [RHEA:17453]

Sub-pathway: N(2)-formyl-N(1)-(5-phospho-D-ribosyl)glycinamide from N(1)-(5-phospho-D-ribosyl)glycinamide (formate route)
Step 1 of 1: phosphoribosylglycinamide formyltransferase 2 (EC 6.3.1.21). Genes: purT (D2E22_0896, A0A430F863)
  N(1)-(5-phospho-beta-D-ribosyl)glycinamide + formate + ATP = N(2)-formyl-N(1)-(5-phospho-beta-D-ribosyl)glycinamide + ADP + phosphate + H(+) [RHEA:24829]

Sub-pathway: 5-amino-1-(5-phospho-D-ribosyl)imidazole from N(2)-formyl-N(1)-(5-phospho-D-ribosyl)glycinamide
Step 2 of 2: phosphoribosylformylglycinamidine cyclo-ligase (EC 6.3.3.1). Genes: purM (D2E22_0878, A0A430F752)
  2-formamido-N(1)-(5-O-phospho-beta-D-ribosyl)acetamidine + ATP = 5-amino-1-(5-phospho-beta-D-ribosyl)imidazole + ADP + phosphate + H(+) [RHEA:23032]

Sub-pathway: 5-amino-1-(5-phospho-D-ribosyl)imidazole-4-carboxylate from 5-amino-1-(5-phospho-D-ribosyl)imidazole (N5-CAIR route)
Step 1 of 2: 5-(carboxyamino)imidazole ribonucleotide synthase (EC 6.3.4.18). Genes: purK (D2E22_0864, A0A430F798)
  5-amino-1-(5-phospho-beta-D-ribosyl)imidazole + hydrogencarbonate + ATP = 5-carboxyamino-1-(5-phospho-D-ribosyl)imidazole + ADP + phosphate + 2 H(+) [RHEA:19317]
Step 2 of 2: 5-(carboxyamino)imidazole ribonucleotide mutase (EC 5.4.99.18). Genes: purE (D2E22_0863, A0A430F722)
  5-carboxyamino-1-(5-phospho-D-ribosyl)imidazole + H(+) = 5-amino-1-(5-phospho-D-ribosyl)imidazole-4-carboxylate [RHEA:13193]

Sub-pathway: 5-amino-1-(5-phospho-D-ribosyl)imidazole-4-carboxamide from 5-amino-1-(5-phospho-D-ribosyl)imidazole-4-carboxylate
Step 1 of 2: phosphoribosylaminoimidazolesuccinocarboxamide synthase (EC 6.3.2.6). Genes: purC (D2E22_0895, A0A430F7W8)
  5-amino-1-(5-phospho-D-ribosyl)imidazole-4-carboxylate + L-aspartate + ATP = (2S)-2-[5-amino-1-(5-phospho-beta-D-ribosyl)imidazole-4-carboxamido]succinate + ADP + phosphate + 2 H(+) [RHEA:22628]

Pathway: IMP biosynthesis via de novo pathway (purine metabolism) in Bifidobacterium castoris.
